A KEGG organism pathway
Organism: Leptotrichia alba (Prokaryotes > Bacteria > Fusobacteriota > Leptotrichia)
Genes are placed on KEGG's reference pathway by orthology. The organism may not use every step.
Only part of this genome's gene assignments is listed here.

## Reactions
  D-Glucose 1-phosphate => UDP-glucose. UTP + D-Glucose 1-phosphate <=> Diphosphate + UDP-glucose (R00289, EC 2.7.7.9). Catalysed by UTP--glucose-1-phosphate uridylyltransferase: galU (AB8B28_06080).
  D-Ribulose 5-phosphate <=> D-Xylulose 5-phosphate (R01529, EC 5.1.3.1). Catalysed by ribulose-phosphate 3-epimerase: rpe (AB8B28_11480).
  L-Ribulose 5-phosphate <=> L-Xylulose 5-phosphate (R03244, EC 5.1.3.22). Catalysed by L-ribulose-5-phosphate 3-epimerase: AB8B28_01945.
  L-Ribulose 5-phosphate <=> D-Xylulose 5-phosphate (R05850, EC 5.1.3.4). Catalysed by L-ribulose-5-phosphate 4-epimerase: araD (AB8B28_01950).

The pathway described above: Pentose and glucuronate interconversions - Leptotrichia alba
KEGG pathway lala00040
Class: Metabolism > Carbohydrate metabolism
